Carbohydrates and related molecules in Pseudovibrio axinellae DSM 24994
Subsystem of EMBL GEMs Pseudovibrio axinellae DSM 24994, a genome-scale metabolic model of Pseudovibrio axinellae DSM 24994. It holds 7 reactions and 4 genes.
The model file names no subsystems; reactions are grouped by the subsystem or pathway that their identifiers have in BiGG, VMH, KEGG or MetaCyc, so a group may be only a fragment of its pathway.

1. Aldehyde dehydrogenase  propanal  NAD
   H2O + Nicotinamide adenine dinucleotide + Propanal → 2 H+ + Nicotinamide adenine dinucleotide - reduced + Propionate (n-C3:0)  (cytosol)
   Genes: WP_068010086.1

2. Aldehyde dehydrogenase  aminoacetaldehyde  NAD
   H2O + Nicotinamide adenine dinucleotide + Aminoacetaldehyde → Glycine + H+ + Nicotinamide adenine dinucleotide - reduced  (cytosol)
   Genes: WP_068010086.1

3. FORAMD, EC 3.5.1.49
   H2O + Formamide → Formate + Ammonium  (cytosol)
   Genes: WP_068010957.1

4. Glyoxalate carboligase, EC 4.1.1.47
   2 Glyoxylate + H+ → CO2 + 2 Hydroxy 3 oxopropanoate  (cytosol)

5. 2 hydroxy 3 oxopropionate reductase  NAD, EC 1.1.1, 1.1.1.60
   (R)-Glycerate + Nicotinamide adenine dinucleotide ⇌ H+ + Nicotinamide adenine dinucleotide - reduced + 2 Hydroxy 3 oxopropanoate  (cytosol)
   Genes: WP_068010258.1

6. Inositol catabolic reactions  lumped
   ATP + 2-Inosose → ADP + Dihydroxyacetone phosphate + 2 H+ + Malonate semialdehyde  (cytosol)

7. Maltodextrin glucosidase  dextrin
   2 H2O + Dextrin → 2 D-Glucose  (cytosol)
   Genes: WP_068006707.1

Genes: WP_068010086.1, WP_068010957.1, WP_068010258.1, WP_068006707.1